Protoheme degradation in Pygocentrus nattereri

Class: Porphyrin-containing compound metabolism. Proteins placed by automatic annotation (unreviewed entries).

Member: biliverdin reductase (EC 1.3.1.24). Genes: BLVRA (A0A3B4D823)
  (4Z,15Z)-bilirubin IXalpha + NAD(+) = biliverdin IXalpha + NADH + H(+) [RHEA:15797]
  (4Z,15Z)-bilirubin IXalpha + NADP(+) = biliverdin IXalpha + NADPH + H(+) [RHEA:15793]
